Peptide metabolism in Bifidobacterium pseudolongum subsp Pseudolongum DSM 20099
Subsystem of AGORA2 Bifidobacterium pseudolongum subsp Pseudolongum DSM 20099, a genome-scale metabolic model of Bifidobacterium pseudolongum subsp Pseudolongum DSM 20099, version 2.01. It holds 18 reactions and 2 genes.

- L-alanyl-L-aspartate + Water <=> L-alanine + L-aspartate in the cytosol. Hydrolysis of L-alanyl-L-aspartate (EC 3.4.11.23), encoded by g.239965.CDS.489 or g.239965.CDS.1244.
- L-alanyl-L-glutamine + Water <=> L-alanine + L-glutamine in the cytosol. Hydrolysis of L-alanyl-L-glutamine (EC 3.4.11.23), encoded by g.239965.CDS.489 or g.239965.CDS.1244.
- L-alanyl-L-glutamate + Water <=> L-alanine + L-glutamate in the cytosol. Hydrolysis of L-alanyl-L-glutamate (EC 3.4.11.23), encoded by g.239965.CDS.489 or g.239965.CDS.1244.
- L-alanylglycine + Water <=> L-alanine + Glycine in the cytosol. Hydrolysis of L-alanylglycine (EC 3.4.11.23), encoded by g.239965.CDS.489 or g.239965.CDS.1244.
- L-alanyl-L-histidine + Water <=> L-alanine + L-histidine in the cytosol. Hydrolysis of L-alanyl-L-histidine (EC 3.4.11.23), encoded by g.239965.CDS.489 or g.239965.CDS.1244.
- L-alanyl-L-leucine + Water <=> L-alanine + L-leucine in the cytosol. Hydrolysis of L-alanyl-L-leucine (EC 3.4.11.23), encoded by g.239965.CDS.489 or g.239965.CDS.1244.
- L-alanyl-L-threonine + Water <=> L-alanine + L-threonine in the cytosol. Hydrolysis of L-alanyl-L-threonine (EC 3.4.11.23), encoded by g.239965.CDS.489 or g.239965.CDS.1244.
- Water + L-methionyl-L-alanine <=> L-alanine + L-methionine in the cytosol. Hydrolysis of L-methionyl-L-alanine (EC 3.4.11.23), encoded by g.239965.CDS.489 or g.239965.CDS.1244.
- Glycyl-L-methionine + Water <=> Glycine + L-methionine in the cytosol. Hydrolysis of Glycyl-L-methionine (EC 3.4.11.23), encoded by g.239965.CDS.489 or g.239965.CDS.1244.
- Glycyl-L-asparagine + Water <=> L-asparagine + Glycine in the cytosol. Hydrolysis of Glycyl-L-asparagine (EC 3.4.11.23), encoded by g.239965.CDS.489 or g.239965.CDS.1244.
- Glycyl-L-aspartate + Water <=> L-aspartate + Glycine in the cytosol. Hydrolysis of Glycyl-L-aspartate (EC 3.4.11.23), encoded by g.239965.CDS.489 or g.239965.CDS.1244.
- Glycyl-L-glutamine + Water <=> L-glutamine + Glycine in the cytosol. Hydrolysis of Glycyl-L-glutamine (EC 3.4.11.23), encoded by g.239965.CDS.489 or g.239965.CDS.1244.
- Glycyl-L-glutamate + Water <=> L-glutamate + Glycine in the cytosol. Hydrolysis of Glycyl-L-glutamate (EC 3.4.11.23), encoded by g.239965.CDS.489 or g.239965.CDS.1244.
- Glycylleucine + Water <=> Glycine + L-leucine in the cytosol. Hydrolysis of Glycylleucine (EC 3.4.11.2), encoded by g.239965.CDS.489 or g.239965.CDS.1244.
- Glycylphenylalanine + Water <=> Glycine + L-phenylalanine in the cytosol. Hydrolysis of Glycylphenylalanine (EC 3.4.11.2), encoded by g.239965.CDS.489 or g.239965.CDS.1244.
- Glycylproline + Water <=> Glycine + L-proline in the cytosol. Hydrolysis of Prolylglycine (EC 3.4.13.18), encoded by g.239965.CDS.489 or g.239965.CDS.1244.
- Glycyl-L-tyrosine + Water <=> Glycine + L-tyrosine in the cytosol. Hydrolysis of Glycyl-L-tyrosine (EC 3.4.11.23), encoded by g.239965.CDS.489 or g.239965.CDS.1244.
- Gly-Cys + Water => L-cysteine + Glycine in the cytosol. Gly-Cys aminopeptidase, encoded by g.239965.CDS.489 or g.239965.CDS.1244.

Genes: g.239965.CDS.489, g.239965.CDS.1244